# Glycerolipid metabolism - Orbus wheelerorum
KEGG pathway owh00561
Organism: Orbus wheelerorum (Prokaryotes > Bacteria > other Gammaproteobacteria > Orbus)
Projected from a reference pathway through KEGG orthologs, so not all of it need apply to this organism.
Class: Metabolism > Lipid metabolism

## Reactions
sn-Glycerol 3-phosphate => 1-Acyl-sn-glycerol 3-phosphate. sn-Glycerol 3-phosphate + Acyl-CoA <=> 1-Acyl-sn-glycerol 3-phosphate + CoA (R00851, EC 2.3.1.15). Catalysed by glycerol-3-phosphate O-acyltransferase: plsB (RHO14_12530).
1-Acyl-sn-glycerol 3-phosphate => Phosphatidate. Phosphatidate + CoA <=> 1-Acyl-sn-glycerol 3-phosphate + Acyl-CoA (R02241, EC 2.3.1.51). Catalysed by 1-acyl-sn-glycerol-3-phosphate acyltransferase: RHO14_10895.
Acyl phosphate + sn-Glycerol 3-phosphate => 1-Acyl-sn-glycerol 3-phosphate. Acyl phosphate + sn-Glycerol 3-phosphate <=> 1-Acyl-sn-glycerol 3-phosphate + Orthophosphate (R12241, EC 2.3.1.275). Catalysed by acyl phosphate:glycerol-3-phosphate acyltransferase: plsY (RHO14_04210).
1,2-Diacyl-sn-glycerol => Phosphatidate. ATP + 1,2-Diacyl-sn-glycerol <=> ADP + Phosphatidate (R02240, EC 2.7.1.107). Catalysed by diacylglycerol kinase (ATP): RHO14_00315.
Glycerol <=> Glycerone. Glycerol + NAD+ <=> Glycerone + NADH + H+ (R01034, EC 1.1.1.6). Catalysed by glycerol dehydrogenase: RHO14_09095.
Glycerone => Glycerone phosphate. Phosphoenolpyruvate + Glycerone <=> Pyruvate + Glycerone phosphate (R01012, EC 2.7.1.121). Catalysed by phosphoenolpyruvate---glycerone phosphotransferase subunit DhaK: dhaK (RHO14_09090); phosphoenolpyruvate---glycerone phosphotransferase subunit DhaL: dhaL (RHO14_09085); phosphoenolpyruvate---glycerone phosphotransferase subunit DhaM: dhaM (RHO14_09080).
D-Glycerate => 2-Phospho-D-glycerate. D-Glycerate + ATP <=> 2-Phospho-D-glycerate + ADP (R08572, EC 2.7.1.165). Catalysed by glycerate 2-kinase: RHO14_01795.
Glycerol <=> D-Glyceraldehyde. Glycerol + NADP+ <=> D-Glyceraldehyde + NADPH + H+ (R01041, EC 1.1.1.2). Catalysed by alcohol dehydrogenase (NADP+): RHO14_07970.
Acyl-[acyl-carrier protein] => Acyl phosphate. Acyl-[acyl-carrier protein] + Orthophosphate <=> Acyl phosphate + Acyl-carrier protein (R12240, EC 2.3.1.274). Catalysed by phosphate acyltransferase: plsX (RHO14_11775).
